Clusters of the STRING functional association network
Organism: Bradyrhizobium yuanmingense

Mixed, incl. Acyl-CoA dehydrogenase, C-terminal domain, and Peptidase family M23: SCB48178.1, SCB48181.1, SCB48184.1, SCB48187.1, SCB48190.1, SCB48194.1, SCB48198.1
Carboxylesterase family, and Metalloexopeptidase activity: SCB44501.1, SCB52939.1, SCB52941.1, SCB53590.1, SCB53592.1
Mixed, incl. NADH:flavin oxidoreductase / NADH oxidase family, and Domain of unknown function (DUF1993): SCB22230.1, SCB22118.1, SCB28045.1, SCB27374.1, SCB27381.1, SCB27386.1, SCB27393.1, SCB27399.1, SCB27404.1, SCB43658.1, SCB43662.1, SCB43666.1, SCB51012.1
Mixed, incl. NADH:flavin oxidoreductase / NADH oxidase family, and Lignin metabolic process: SCB27374.1, SCB27381.1, SCB27386.1, SCB27393.1, SCB27399.1, SCB27404.1
Oxidoreductase Oye-like, and Domain of unknown function (DUF1993): SCB22230.1, SCB22118.1, SCB43658.1, SCB43662.1, SCB43666.1
Mixed, incl. Organic phosphonate metabolic process, and Phosphate ion transport: SCB17167.1, SCB19432.1, pstC, SCB19447.1, pstB, SCB19465.1, SCB22612.1, SCB29615.1, SCB30029.1, SCB30036.1, ppx, ppk, SCB31460.1, SCB31466.1, SCB31480.1, SCB31484.1, SCB31502.1, SCB32376.1, SCB32381.1, SCB32388.1, SCB34313.1, SCB34322.1, SCB37316.1, SCB37319.1, SCB33783.1, SCB40079.1, phnN, SCB40090.1, SCB40095.1, phnK, SCB40106.1, SCB40112.1, SCB40117.1, SCB40122.1, SCB40127.1, SCB40131.1, SCB40134.1, SCB40138.1, phnC, SCB40146.1, SCB40152.1, SCB40157.1, SCB51604.1
Mixed, incl. Organic phosphonate metabolic process, and Phosphate ion transport: SCB17167.1, SCB19432.1, pstC, SCB19447.1, pstB, SCB19465.1, SCB29615.1, SCB30029.1, SCB30036.1, ppx, ppk, SCB34313.1, SCB34322.1, SCB37316.1, SCB37319.1, SCB33783.1, SCB40079.1, phnN, SCB40090.1, SCB40095.1, phnK, SCB40106.1, SCB40112.1, SCB40117.1, SCB40122.1, SCB40127.1, SCB40131.1, SCB40134.1, SCB40138.1, phnC, SCB40146.1, SCB40152.1, SCB40157.1, SCB51604.1
Organic phosphonate metabolic process, and Organic phosphonate transport: SCB17167.1, SCB34313.1, SCB34322.1, SCB40079.1, phnN, SCB40090.1, SCB40095.1, phnK, SCB40106.1, SCB40112.1, SCB40117.1, SCB40122.1, SCB40127.1, SCB40131.1, SCB40134.1, SCB40138.1, phnC, SCB40146.1, SCB40152.1, SCB40157.1, SCB51604.1
Organic phosphonate metabolic process, and Organic phosphonate transport: phnN, SCB40090.1, SCB40095.1, phnK, SCB40106.1, SCB40112.1, SCB40117.1, SCB40122.1, SCB40127.1, SCB40131.1, SCB40134.1, SCB40138.1, phnC, SCB40152.1, SCB51604.1
Organic phosphonate metabolic process: phnN, SCB40090.1, SCB40095.1, phnK, SCB40106.1, SCB40112.1, SCB40117.1, SCB40122.1, SCB40127.1, SCB40152.1
Organic phosphonate metabolic process: phnK, SCB40106.1, SCB40112.1, SCB40117.1, SCB40122.1
Phosphate ion transport, and Ppx/GppA phosphatase: SCB19432.1, pstC, SCB19447.1, pstB, SCB19465.1, SCB29615.1, SCB30029.1, SCB30036.1, ppx, ppk, SCB33783.1
Phosphate ion transport: SCB19432.1, pstC, SCB19447.1, pstB, SCB19465.1
Mixed, incl. Cellular response to iron ion starvation, and glutaminyl-tRNA synthase (glutamine-hydrolyzing) activity: SCB31460.1, SCB31466.1, SCB31480.1, SCB31484.1, SCB31502.1
Mixed, incl. Alpha/beta hydrolase family, and Peptidoglycan-based cell wall: SCB08374.1, SCB10383.1, SCB17636.1, SCB20104.1, SCB20110.1, SCB20115.1, SCB22493.1, SCB23322.1, SCB28016.1, SCB28023.1, SCB28032.1, SCB29641.1, SCB29647.1, SCB29661.1, SCB29667.1, SCB29672.1, SCB27511.1, SCB27520.1, SCB27527.1, SCB27534.1, SCB31075.1, SCB31080.1, SCB31085.1, SCB31091.1, SCB31096.1, SCB31103.1, SCB31107.1, SCB39918.1, SCB41199.1, SCB46649.1, SCB46652.1, SCB46655.1, SCB46658.1, SCB46661.1, SCB46670.1, SCB46673.1, SCB46676.1, SCB46679.1, SCB46682.1, SCB46613.1, SCB46617.1, SCB46622.1, SCB46632.1, SCB46636.1, SCB46645.1, SCB50421.1, SCB50426.1, SCB50436.1, SCB50440.1
Mixed, incl. Alpha/beta hydrolase family, and Peptidoglycan-based cell wall: SCB08374.1, SCB10383.1, SCB17636.1, SCB20104.1, SCB20110.1, SCB20115.1, SCB22493.1, SCB23322.1, SCB28016.1, SCB28023.1, SCB28032.1, SCB27511.1, SCB27520.1, SCB27527.1, SCB27534.1, SCB31075.1, SCB31080.1, SCB31085.1, SCB31091.1, SCB31096.1, SCB31103.1, SCB31107.1, SCB39918.1, SCB41199.1, SCB46649.1, SCB46652.1, SCB46655.1, SCB46658.1, SCB46661.1, SCB46670.1, SCB46673.1, SCB46676.1, SCB46679.1, SCB46682.1, SCB46613.1, SCB46617.1, SCB46622.1, SCB46632.1, SCB46636.1, SCB46645.1
Mixed, incl. Alpha/beta hydrolase family, and Peptidoglycan-based cell wall: SCB08374.1, SCB10383.1, SCB17636.1, SCB20104.1, SCB20110.1, SCB20115.1, SCB22493.1, SCB23322.1, SCB28016.1, SCB28023.1, SCB28032.1, SCB27511.1, SCB27520.1, SCB27527.1, SCB27534.1, SCB31075.1, SCB31080.1, SCB31085.1, SCB31091.1, SCB31096.1, SCB31103.1, SCB31107.1, SCB39918.1, SCB41199.1, SCB46649.1, SCB46652.1, SCB46655.1, SCB46658.1, SCB46661.1, SCB46613.1, SCB46617.1, SCB46622.1, SCB46632.1, SCB46636.1, SCB46645.1
Mixed, incl. Alpha/beta hydrolase family, and Ether hydrolase activity: SCB08374.1, SCB10383.1, SCB20104.1, SCB20110.1, SCB20115.1, SCB22493.1, SCB23322.1, SCB31075.1, SCB31080.1, SCB31091.1, SCB31096.1, SCB31103.1, SCB31107.1, SCB46649.1, SCB46652.1, SCB46655.1, SCB46658.1, SCB46613.1, SCB46617.1, SCB46622.1, SCB46632.1, SCB46636.1, SCB46645.1
Mixed, incl. Alpha/beta hydrolase family, and bis(5-nucleosyl)-tetraphosphatase activity: SCB08374.1, SCB10383.1, SCB20104.1, SCB20110.1, SCB20115.1, SCB22493.1, SCB23322.1, SCB31075.1, SCB31080.1, SCB31091.1, SCB31096.1, SCB31103.1, SCB31107.1
Alpha/beta hydrolase family, and Sphingolipid metabolism: SCB20104.1, SCB20110.1, SCB20115.1, SCB22493.1, SCB23322.1, SCB31075.1, SCB31080.1
Mixed, incl. NB-ARC domain, and Haloalkane dehalogenase activity: SCB46649.1, SCB46652.1, SCB46655.1, SCB46658.1, SCB46613.1, SCB46617.1, SCB46622.1, SCB46632.1, SCB46636.1, SCB46645.1
Mixed, incl. NB-ARC domain, and Haloalkane dehalogenase activity: SCB46649.1, SCB46652.1, SCB46655.1, SCB46658.1, SCB46645.1
Mixed, incl. Ether hydrolase activity, and L-methylmalonyl-CoA metabolic process: SCB46613.1, SCB46617.1, SCB46622.1, SCB46632.1, SCB46636.1
Mixed, incl. Peptidase S26A, signal peptidase I, and mRNA processing: SCB19890.1, rimO, SCB37371.1, SCB37377.1, era, rnc, lepB, SCB49198.1, SCB52065.1, SCB53030.1
Mixed, incl. Peptidoglycan-based cell wall, and Thiazole synthase activity: SCB17636.1, SCB28016.1, SCB28023.1, SCB28032.1, SCB27511.1, SCB27520.1, SCB27527.1, SCB27534.1, SCB31085.1, SCB39918.1, SCB41199.1, SCB46661.1
Alpha/beta hydrolase fold, and Peptidoglycan-based cell wall: SCB17636.1, SCB27511.1, SCB27520.1, SCB27527.1, SCB39918.1
Peptidase S26A, signal peptidase I, and Methylthiotransferase: SCB19890.1, rimO, lepB, SCB49198.1, SCB53030.1
Mixed, incl. Tautomerase enzyme, and Uncharacterised MFS-type transporter YbfB: SCB46670.1, SCB46673.1, SCB46676.1, SCB46679.1, SCB46682.1
Mixed, incl. Oxidoreductase, N-terminal domain, and mRNA catabolic process: SCB29641.1, SCB29647.1, SCB29661.1, SCB29667.1, SCB29672.1
Mixed, incl. Carboxymuconolactone decarboxylase family, and Bacterial regulatory proteins, gntR family: SCB09487.1, SCB09493.1, SCB09502.1, SCB09508.1, SCB09515.1, SCB32181.1, SCB32185.1, SCB32189.1, SCB36320.1, SCB36326.1, SCB36334.1, SCB36341.1, SCB36347.1
Mixed, incl. Bacterial regulatory proteins, gntR family, and mRNA catabolic process: SCB36320.1, SCB36326.1, SCB36334.1, SCB36341.1, SCB36347.1
Mixed, incl. Response to reactive oxygen species, and Alkylhydroperoxidase AhpD core: SCB09487.1, SCB09493.1, SCB09502.1, SCB09508.1, SCB09515.1
Mixed, incl. Protein of unknown function DUF899, thioredoxin-like, and Activator of Hsp90 ATPase homolog 1-like protein: SCB11738.1, SCB11744.1, SCB11753.1, SCB11757.1, SCB16776.1, SCB17418.1, SCB17424.1, SCB39423.1, SCB39550.1, SCB40075.1, SCB42341.1, SCB51891.1, SCB51893.1, SCB51895.1, SCB51899.1, SCB51902.1
Mixed, incl. Protein of unknown function DUF899, thioredoxin-like, and Activator of Hsp90 ATPase homolog 1-like protein: SCB11738.1, SCB11744.1, SCB11753.1, SCB11757.1, SCB16776.1, SCB17418.1, SCB17424.1, SCB39423.1, SCB39550.1, SCB40075.1, SCB42341.1
Mixed, incl. Protein of unknown function DUF6496, and Protein of unknown function DUF899, thioredoxin-like: SCB11738.1, SCB11744.1, SCB11753.1, SCB11757.1, SCB39550.1, SCB40075.1
Protein of unknown function DUF899, thioredoxin-like, and Activator of Hsp90 ATPase homolog 1-like protein: SCB16776.1, SCB17418.1, SCB17424.1, SCB39423.1, SCB42341.1
Mixed, incl. Domain of unknown function DUF302 , and Menaquinone metabolic process: SCB51891.1, SCB51893.1, SCB51895.1, SCB51899.1, SCB51902.1
Mixed, incl. Bacterial regulatory proteins, tetR family, and Nodulation: SCB09875.1, SCB09904.1, SCB15139.1, SCB15146.1, SCB15151.1, SCB15158.1, SCB21793.1, SCB21799.1, SCB21805.1, SCB21811.1, SCB21823.1, SCB21830.1, SCB25261.1, SCB25983.1, SCB25988.1, SCB28686.1, SCB29210.1, SCB27912.1, SCB33424.1, SCB35221.1, SCB36358.1, SCB36363.1, SCB36431.1, SCB37140.1, SCB38823.1, SCB43042.1, SCB42381.1, SCB43467.1, SCB43471.1, SCB42384.1, SCB42387.1, SCB44259.1, SCB42568.1, SCB42586.1, SCB42589.1, SCB45290.1, SCB46664.1, SCB46838.1, SCB46843.1, SCB46847.1, SCB48521.1, SCB48525.1, SCB48209.1, SCB49436.1, SCB50930.1, SCB50933.1, nodA, SCB50938.1, SCB50942.1, SCB50945.1, SCB50960.1, SCB50919.1, nodI, SCB50924.1, SCB50927.1, SCB52427.1, SCB52430.1, SCB52950.1, SCB53260.1
Mostly uncharacterized, incl. Nodulation, and HTH-type transcriptional regulator YidZ, PBP2 domain: SCB09875.1, SCB15139.1, SCB15146.1, SCB15151.1, SCB15158.1, SCB21793.1, SCB21799.1, SCB21805.1, SCB21811.1, SCB21823.1, SCB21830.1, SCB25261.1, SCB28686.1, SCB27912.1, SCB33424.1, SCB35221.1, SCB37140.1, SCB38823.1, SCB43042.1, SCB42568.1, SCB42586.1, SCB42589.1, SCB46664.1, SCB46838.1, SCB46843.1, SCB46847.1, SCB48521.1, SCB48525.1, SCB48209.1, SCB50930.1, SCB50933.1, nodA, SCB50938.1, SCB50942.1, SCB50945.1, SCB50960.1, SCB50919.1, nodI, SCB50924.1, SCB50927.1, SCB52427.1, SCB52430.1
Mixed, incl. HTH-type transcriptional regulator YidZ, PBP2 domain, and Methylglyoxal catabolic process to lactate: SCB15139.1, SCB15146.1, SCB15151.1, SCB15158.1, SCB21793.1, SCB21799.1, SCB21805.1, SCB21811.1, SCB21823.1, SCB21830.1, SCB25261.1, SCB28686.1, SCB33424.1, SCB35221.1, SCB38823.1, SCB43042.1, SCB42586.1, SCB42589.1, SCB46838.1, SCB46843.1, SCB46847.1, SCB48521.1, SCB48525.1
